Beta-alanine biosynthesis in Balaenoptera musculus

Class: Amino-acid biosynthesis. Proteins placed by automatic annotation (unreviewed entries).

Member: dihydropyrimidine dehydrogenase (NADP(+)) (EC 1.3.1.2). Genes: DPYD (A0A8B8V8K7)
  5,6-dihydrouracil + NADP(+) = uracil + NADPH + H(+) [RHEA:18093]
  5,6-dihydrothymine + NADP(+) = thymine + NADPH + H(+) [RHEA:58284]
